Organism: Mitsuokella multacida DSM 20544
Category: Metabolite Pathway / Metabolic
Propagated by homology from SMP0002105

Summary:
Ethylene glycol, or 1,2-ethanediol, is used to produce substances such as plastics, solvents, surfactants, explosives and cosmetics. Many of these are discarded into waste treatment and landfills. Both aerobic and anaerobic microorganisms can degrade ethylene glycol. While ethylene glycol cannot be used as a carbon source by wild-type E.coli, it can be utilized by isolated mutant strains. These strains contain two regulatory mutations: a mutation that increases propanediol oxidoreductase levels which functions to metabolize propanediol, and increased activity of Glycolaldehyde dehydrogenase to produce glycolate from glycolaldehyde.

Compounds and other labels in the diagram:
Alcohol; Ethylene glycol; Glycolaldehyde; Glycolic acid; Hydrogen Ion; NAD; NADH; Protein; Water

Pathway: Ethylene Glycol Degradation (SMP0350000, PW355783)